Taurine biosynthesis in Haliaeetus albicilla

Class: Organosulfur biosynthesis. Proteins placed by automatic annotation (unreviewed entries).

Sub-pathway: hypotaurine from L-cysteine
Step 1 of 2: cysteine dioxygenase (EC 1.13.11.20). Genes: Cdo1 (HALALB_R10327, A0A7K7N8E2)
  L-cysteine + O2 = 3-sulfino-L-alanine + H(+) [RHEA:20441]
